Organism: Daucus carota
Source: MapMan bin assignment (PLAZA 5.0)

Peroxisomal (1):
DCAR_022947

Non-peroxisomal (7):
DCAR_008434, DCAR_016212, DCAR_007568, DCAR_008435, DCAR_025130, DCAR_016213, DCAR_006773

MapMan bin: Photosynthesis > photorespiration > hydroxypyruvate reductase activities
Identifier: 1.3.6
Parent bin: Photosynthesis > photorespiration
Child terms with annotated genes: Photosynthesis > photorespiration > hydroxypyruvate reductase activities > peroxisomal hydroxypyruvate reductase (HPR1) (1); Photosynthesis > photorespiration > hydroxypyruvate reductase activities > non-peroxisomal hydroxypyruvate reductase (HPR) (7)
